geranylgeranyl diphosphate biosynthesis

Organism: Oryza glaberrima
Source: OglaberrimaCyc enzyme list, placed on PMN pathways by enzyme name (computationally predicted pathway/genome database)

Reaction steps:
1. (2E,6E)-farnesyl diphosphate + 3-methylbut-3-en-1-yl diphosphate => geranylgeranyl diphosphate + diphosphate (EC 2.5.1.29; FARNESYLTRANSTRANSFERASE-RXN)
   enzyme: geranylgeranyl diphosphate synthase, encoded by ORGLA01G0084700, ORGLA02G0234700, ORGLA05G0210300, ORGLA01G0226700, ORGLA01G0230300, ORGLA05G0070700, ORGLA07G0257100

Genes (7): ORGLA01G0084700, ORGLA02G0234700, ORGLA05G0210300, ORGLA01G0226700, ORGLA01G0230300, ORGLA05G0070700, ORGLA07G0257100

Identifier: PWY-5120
Synonyms: GGPP biosynthesis
Pathway class: Geranylgeranyl Diphosphate Biosynthesis
Part of: superpathway of phylloquinol biosynthesis; superpathway of geranylgeranyldiphosphate biosynthesis I (via mevalonate); superpathway of geranylgeranyl diphosphate biosynthesis II (via MEP)
Linked pathways: (2E,6E)-farnesyl diphosphate -> trans, trans-farnesyl diphosphate biosynthesis
Evidence in the reference record: computational

Summary (from the reference record of this pathway):
General Information: Geranylgeranyl pyrophosphate (GGPP) is a crucial compound involved in the biosynthesis of a variety of terpenoids including chlorophylls, carotenoids, tocopherols, plastoquinones, and the plant hormones gibberellin and abscisic acid [PMID 12427975]. Moreover, GGPP is also used in posttranslational modifications of proteins (geranylgeranylation) which is important for membrane adhesion as well as the function of some proteins [PMID 11500541, 16183844]. In plants, GGPP is synthesized in two compartments at least: the cytosol and plastids. In both these compartments the formation of GGPP from isopentenyl pyrophosphate (IPP) and dimethylallyl pyrophosphate (DMAPP) is achieved through the same sequence of reactions, but the origin of the IPP and DMAPP differs. In the plastid, these compounds come from the methylerythritol phosphate pathway I whereas in the cytosol, they come from the mevalonate pathway I. The metabolic fate of GGPP also differs in the two compartments. Cytosolic GGPP is primarily used for protein geranylgeranylation whereas plastidic GGPP is used as an input into many important metabolic pathways [PMID 12427975].
